One subsystem of Gut microbiome atlas model msp_1267, a genome-scale metabolic model of unclassified Ruminococcaceae (metagenomic species pangenome msp_1267): 3 reactions.
The model file names no subsystems; reactions are grouped by the subsystem or pathway that their identifiers have in BiGG, VMH, KEGG or MetaCyc, so a group may be only a fragment of its pathway.

1. (S)-3-Hydroxybutanoyl-CoA hydro-lyase, EC 4.2.1.17
   (S)-3-Hydroxybutyryl-CoA ⇌ H2O + Crotonyl-CoA  (cytosol)

2. primary_alcohol:NAD+ oxidoreductase, EC 1.1.1.1, 1.1.1.71
   NADH + H+ + RCHO → NAD + 1-Alcohol  (cytosol)

3. Rubredoxin:NAD+ oxidoreductase, EC 1.18.1.1, 1.18.1.4
   NAD + Reduced rubredoxin ⇌ NADH + H+ + Oxidized rubredoxin  (cytosol)

Subsystem: Fatty Acid Degradation